Organism: Sphingomonas palmae. Proteins placed by automatic annotation (unreviewed entries).

Other members. Genes: efp (SAMN05216382_0819, A0A1H7IQ75)

Pathway: polypeptide chain elongation (protein biosynthesis) in Sphingomonas palmae.
